Protein sumoylation in Trichoderma parareesei

Class: Protein modification. Proteins placed by automatic annotation (unreviewed entries).

Other members. Genes: A9Z42_0032920 (A0A2H2Z595), A9Z42_0082730 (A0A2H2ZKZ6), A9Z42_0091870 (A0A2H3AB38)
